Galactose metabolism in Aeromonas hydrophila AH10
Subsystem of AGORA2 Aeromonas hydrophila AH10, a genome-scale metabolic model of Aeromonas hydrophila AH10, version 2.01. It holds 6 reactions and 10 genes.

1. UTP-Glucose-1-Phosphate Uridylyltransferase, EC 2.7.7.9
   D-Glucose 1-phosphate + H+ + UTP ⇌ Diphosphate + UDPglucose  (cytosol)
   Genes: Aeromonas_hydrophila_AH10__.RAST.CDS.828 or Aeromonas_hydrophila_AH10__.RAST.CDS.827

2. UDPglucose 4-Epimerase, EC 5.1.3.2
   UDPglucose ⇌ UDP-D-galactose(2-)  (cytosol)
   Genes: Aeromonas_hydrophila_AH10__.RAST.CDS.226 or Aeromonas_hydrophila_AH10__.RAST.CDS.1466 or Aeromonas_hydrophila_AH10__.RAST.CDS.3554 or Aeromonas_hydrophila_AH10__.RAST.CDS.1464

3. Galactose-1-Phosphate Uridylyltransferase, EC 2.7.7.10, 2.7.7.64
   D-galactopyranose 1-phosphate + H+ + UTP ⇌ Diphosphate + UDP-D-galactose(2-)  (cytosol)
   Genes: Aeromonas_hydrophila_AH10__.RAST.CDS.225

4. b-galactosidase, EC 3.2.1.23
   H2O + Lactose → D-Galactose + D-glucose  (cytosol)
   Genes: Aeromonas_hydrophila_AH10__.RAST.CDS.228

5. Galactokinase, EC 2.7.1.6
   ATP + D-Galactose → ADP + D-galactopyranose 1-phosphate + H+  (cytosol)
   Genes: Aeromonas_hydrophila_AH10__.RAST.CDS.224

6. Tagatose-bisphosphate aldolase, EC 4.1.2.40
   D-Tagatose 1,6-biphosphate ⇌ Dihydroxyacetone phosphate + Glyceraldehyde 3-phosphate  (cytosol)
   Genes: Aeromonas_hydrophila_AH10__.RAST.CDS.3833

Genes: Aeromonas_hydrophila_AH10__.RAST.CDS.224, Aeromonas_hydrophila_AH10__.RAST.CDS.225, Aeromonas_hydrophila_AH10__.RAST.CDS.828, Aeromonas_hydrophila_AH10__.RAST.CDS.827, Aeromonas_hydrophila_AH10__.RAST.CDS.228, Aeromonas_hydrophila_AH10__.RAST.CDS.3833, Aeromonas_hydrophila_AH10__.RAST.CDS.226, Aeromonas_hydrophila_AH10__.RAST.CDS.1466, Aeromonas_hydrophila_AH10__.RAST.CDS.3554, Aeromonas_hydrophila_AH10__.RAST.CDS.1464